CTP biosynthesis via salvage pathway in Wickerhamiella sorbophila

Class: Pyrimidine metabolism. Proteins placed by automatic annotation (unreviewed entries).

Sub-pathway: CTP from cytidine
Step 1 of 3: uridine/cytidine kinase (EC 2.7.1.48). Genes: B9G98_03069 (A0A2T0FKE8)
  cytidine + ATP = CMP + ADP + H(+) [RHEA:24674]
  uridine + ATP = UMP + ADP + H(+) [RHEA:16825]
